# Acidimicrobiia bacterium isolate KE-4

Carbohydrate-active enzymes of this genome, by CAZy family (locus or protein name [GenBank protein]).
Taxonomy ID: 2080302
Lineage: cellular organisms; Bacteria; Bacillati; Actinomycetota; Acidimicrobiia; unclassified Acidimicrobiia
Glycoside Hydrolases (GH) in 6 proteins; GlycosylTransferases (GT) in 35 proteins; Carbohydrate Esterases (CE) in 2 proteins

GH1 (1): MCEKE4_01845 [CAM8655526.1]
GH25 (1): MCEKE4_00732 [CAM8634724.1]
GH36 (1): MCEKE4_01998 [CAM8657802.1]
GH63 (1): MCEKE4_00206 [CAM8623846.1]
GH178 (1): MCEKE4_01841 [CAM8655458.1]
GHnc (1): MCEKE4_01275 [CAM8645739.1]
GT2 (11): MCEKE4_00780 [CAM8635733.1]; MCEKE4_00027 [CAM8620047.1]; MCEKE4_00586 [CAM8631676.1]; MCEKE4_02255 [CAM8661239.1]; MCEKE4_00787 [CAM8635877.1]; MCEKE4_00523 [CAM8630369.1]; MCEKE4_00723 (fragment) [CAM8634535.1]; MCEKE4_00738 [CAM8634850.1]; MCEKE4_01967 [CAM8657383.1]; MCEKE4_00524 [CAM8630390.1]; MCEKE4_01618 [CAM8651799.1]
GT2+GT25 (1): MCEKE4_00074 [CAM8621058.1]
GT4 (12): MCEKE4_00767 [CAM8635460.1]; MCEKE4_00205 [CAM8623824.1]; MCEKE4_00768 [CAM8635481.1]; MCEKE4_00703 [CAM8634115.1]; MCEKE4_01619 [CAM8651816.1]; MCEKE4_00769 [CAM8635502.1]; MCEKE4_01849 [CAM8655595.1]; MCEKE4_00571 [CAM8631360.1]; MCEKE4_00778 [CAM8635693.1]; MCEKE4_01839 [CAM8655424.1]; MCEKE4_01960 [CAM8657278.1]; MCEKE4_00742 (fragment) [CAM8634934.1]
GT28 (1): MCEKE4_00602 [CAM8632012.1]
GT51 (2): MCEKE4_02279 [CAM8661527.1]; MCEKE4_00547 [CAM8630853.1]
GT81 (1): MCEKE4_02114 [CAM8659362.1]
GT87 (1): MCEKE4_00880 (fragment) [CAM8637784.1]
GT119 (3): MCEKE4_01032 [CAM8640892.1]; MCEKE4_02058 [CAM8658595.1]; MCEKE4_00601 (fragment) [CAM8631991.1]
GTnc (2): MCEKE4_00743 [CAM8634955.1]; MCEKE4_00741 [CAM8634913.1]
CE14 (2): MCEKE4_01335 [CAM8646937.1]; MCEKE4_01352 [CAM8647262.1]